Organism: Pisolithus microcarpus 441. Proteins placed by automatic annotation (unreviewed entries).

Member: 3-hydroxyisobutyrate dehydrogenase (EC 1.1.1.31). Genes: PISMIDRAFT_677783 (A0A0C9ZG98)
  3-hydroxy-2-methylpropanoate + NAD(+) = 2-methyl-3-oxopropanoate + NADH + H(+) [RHEA:17681]

Pathway: L-valine degradation (amino-acid degradation) in Pisolithus microcarpus 441.
